Organism: Glycine max
Source: MapMan bin assignment (MapMan store resource 533)

Catalytic component PPX (2):
LOC100802639, LOC100808198

Regulatory component PP4R2 (2):
- LOC100527622 (uncharacterized LOC100527622)
- LOC100803269 (serine/threonine-protein phosphatase 4 regulatory subunit 2-like)

Regulatory component PP4R3 (4):
LOC100775758 LOC100786790 LOC100802657 LOC100808669

MapMan bin: Protein modification > phosphorylation > protein serine/threonine phosphatase superfamily > PPP Fe-Zn-dependent phosphatase families > PP4-class phosphatase complex
Identifier: 18.4.25.1.3
Parent bin: Protein modification > phosphorylation > protein serine/threonine phosphatase superfamily > PPP Fe-Zn-dependent phosphatase families
Child terms with annotated genes: Protein modification > phosphorylation > protein serine/threonine phosphatase superfamily > PPP Fe-Zn-dependent phosphatase families > PP4-class phosphatase complex > catalytic component PPX (2); Protein modification > phosphorylation > protein serine/threonine phosphatase superfamily > PPP Fe-Zn-dependent phosphatase families > PP4-class phosphatase complex > regulatory component PP4R2 (2); Protein modification > phosphorylation > protein serine/threonine phosphatase superfamily > PPP Fe-Zn-dependent phosphatase families > PP4-class phosphatase complex > regulatory component PP4R3 (4)
